EMBL GEMs Curtobacterium pusillum AA3: genome-scale metabolic model of Curtobacterium pusillum AA3
Built automatically with CarveMe from the RefSeq genome (Machado et al. 2018, PMID 30192979).

The model has 1485 reactions, 1081 metabolites and 745 genes. Metabolites by compartment: cytosol 785, extracellular space 151, periplasm 145.
The model file names no subsystems; reactions are grouped by the subsystem or pathway that their identifiers have in BiGG, VMH, KEGG or MetaCyc, so a group may be only a fragment of its pathway.

Subsystems (reactions, genes):
- Exchange and demand reactions: 148, 0
- Transport, Inner Membrane: 104, 55
- Cell Envelope Biosynthesis: 102, 46
- Cofactor and Prosthetic Group Biosynthesis: 100, 90
- Glycerophospholipid metabolism: 99, 13
- Transport: 93, 85
- Alternate Carbon Metabolism: 80, 68
- Nucleotide Salvage Pathway: 77, 51
- Membrane Lipid Metabolism: 51, 16
- Transport, Outer Membrane Porin: 46, 1
- Transport, extracellular: 33, 20
- Inorganic Ion Transport and Metabolism: 27, 17
- Arginine and proline metabolism: 26, 25
- Reactions with no subsystem: 22, 12
- Purine and Pyrimidine Biosynthesis: 20, 21
- Glycolysis / Gluconeogenesis: 20, 31
- Tyrosine, Tryptophan, and Phenylalanine Metabolism: 19, 22
- Valine, leucine, and isoleucine metabolism: 18, 12
- Lipopolysaccharide Biosynthesis / Recycling: 18, 1
- Methionine Metabolism: 14, 15
- Citric Acid Cycle: 13, 15
- Threonine and Lysine Metabolism: 13, 19
- Oxidative Phosphorylation: 13, 14
- Histidine metabolism: 12, 13
- Amino acids and related molecules: 11, 6
- Cysteine Metabolism: 11, 9
- Glycine and Serine Metabolism: 11, 13
- Pentose phosphate pathway: 11, 15
- Folate Metabolism: 11, 10
- Carbohydrates and related molecules: 9, 6
- Membrane Metabolism: 9, 1
- 4 hydroxyphenylacetate catabolism: 8, 6
- PHAs Metabolism: 8, 1
- Transport, Outer Membrane: 8, 1
- Pyruvate metabolism: 8, 6
- Aromatic Compound degradation: 7, 3
- Alanine and Aspartate Metabolism: 6, 9
- Nitrogen metabolism: 6, 5
- Lysine metabolism: 6, 5
- Sterol Biosynthesis: 6, 3
- Fatty acid synthesis: 6, 2
- Pyrimidine metabolism: 5, 3
- Polyprenyl Metabolism: 5, 2
- Phosphate and sulfur: 5, 2
- Murein Biosynthesis: 4, 4
- Nucleotide Metabolism: 4, 4
- Amino Acid Metabolism: 4, 6
- Sulfur metabolism: 4, 4
- Methylglyoxal Metabolism: 4, 6
- Galactose metabolism: 4, 2
- Xylan Metabolism: 4, 2
- Glycine, serine, alanine, and threonine metabolism: 4, 3
- Anaplerotic Reactions: 4, 4
- Tyrosine metabolism: 3, 3
- Lipids: 3, 3
- Fatty Acid Degradation: 3, 4
- Riboflavin metabolism: 3, 4
- Vitamins and Cofactor Biosynthesis: 3, 3
- Propanoate metabolism: 3, 2
- Murein Recycling: 3, 0
- TCA cycle: 3, 3
- Glycerolipid metabolism: 3, 6
- Redox Metabolism: 3, 4
- Starch and sucrose metabolism: 3, 4
- Aromatic Compounds Degradation, Toluene Pathway: 3, 1
- Membrane bioenergetics: 3, 4
- Fatty acid activation: 3, 4
- Fructose and mannose metabolism: 3, 3
- Glutamate metabolism: 3, 4
- Mannan Metabolism: 3, 1
- 1 2 Propanediol Catabolism: 2, 0
- Aromatic Acid Breakdown: 2, 2
- Purine metabolism: 2, 1
- Glycine, serine and threonine metabolism: 2, 2
- Butanoate metabolism: 2, 2
- Folate biosynthesis: 2, 0
- Fatty Acid Metabolism: 2, 1
- Central Metabolism: 2, 4
- Glucan Metabolism: 2, 2
- Glyoxylate and dicarboxylate metabolism: 2, 3
- Putative Transporters: 2, 1
- Sugar Metabolism: 2, 2
- NAD Metabolism: 2, 1
- Biomass and maintenance functions: 2, 3
- Gluconeogenesis: 2, 3
- Respiration: 2, 2
- Pentose and glucuronate interconversions: 2, 3
- Aromatic Compounds Degradation, B Ketoadipate pathway: 1, 0
- Benzoate degradation: 1, 1
- Urea cycle and metabolism of amino groups: 1, 1
- Aminosugars metabolism: 1, 1
- Vitamins & Cofactor Biosynthesis: 1, 1
- Pyruvate Met: 1, 1
- IMP Biosynthesis: 1, 2
- Ubiquinone Biosynthesis: 1, 1
- beta-Alanine metabolism: 1, 0
- ATP-driven transport: 1, 3
- Alternate Carbon and Nitrogen source, Amines and Polyamines Metabolism: 1, 1
- Other Amino Acid Metabolism: 1, 0
- UTP/CTP de novo Synthesis: 1, 1
- Valine, leucine and isoleucine degradation: 1, 0
- Photosynthesis: 1, 0
- One carbon pool by folate: 1, 1
- Glyoxylate Metabolism: 1, 1
- Glutathione metabolism: 1, 1
- Energy Metabolism: 1, 0
- ICIT transport: 1, 1
- Fatty acid elongation: 1, 2
- Channel-type facilitator: 1, 3
- Respiratory chain: 1, 0
- Laminarine Metabolism: 1, 2
- Inositol phosphate metabolism: 1, 0
- Inositol Metabolism: 1, 1
- Nicotinate and nicotinamide metabolism: 1, 1
- Other: 1, 0
- CoA Biosynthesis: 1, 1
- Vitamin B6 metabolism: 1, 1
- Pyridoxine Metabolism: 1, 1
- Alternate Carbon source: 1, 0
- Secondary transporters: 1, 0
- Cofactor Metabolism: 1, 1
- Oxidoreduction of electron transfer metabolites: 1, 1
- FUM transport: 1, 0
- Cofactor and Prosthetic Group Metabolism: 1, 3
- Thiamine metabolism: 1, 0
- Tryptophan metabolism: 1, 4

Biomass reaction Biomass reaction: 0.000215957 10-Formyltetrahydrofolate + 0.497466 L-Alanine + 0.000215957 S-Adenosyl-L-methionine + 0.286451 L-Arginine + 0.233442 L-Asparagine + 0.233442 L-Aspartate + 52.4155 ATP + 0.00504062 Calcium + 0.00504062 Chloride + 0.000557809 Coenzyme A + 9.68419e-05 Co2+ + 0.129292 CTP + 0.000686609 Cu2+ + 0.0886878 L-Cysteine + 0.0253397 DATP + 0.0261638 DCTP + 0.0261638 DGTP + 0.0253397 DTTP + 0.000215957 Flavin adenine dinucleotide oxidized + 0.00650293 Fe2+ + 0.00756142 Fe3+ + 0.254849 L-Glutamine + 0.254849 L-Glutamate + 0.59329 Glycine + 0.208303 GTP + 47.0666 H2O + 0.0917461 L-Histidine + 0.281354 L-Isoleucine + 0.189029 Potassium + 0.436303 L-Leucine + 0.332324 L-Lysine + 0.148832 L-Methionine + 0.00840103 Magnesium + 0.000215957 5,10-Methylenetetrahydrofolate + 0.000669178 Mn2+ + 9.68419e-05 Menaquinol 8 + 0.00177318 Nicotinamide adenine dinucleotide + 0.000432883 Nicotinamide adenine dinucleotide phosphate + 0.179414 L-Phenylalanine + 0.214074 L-Proline + 0.000215957 Pyridoxal 5'-phosphate + 0.000215957 Riboflavin + 0.208977 L-Serine + 0.004201 Sulfate + 0.000215957 5,6,7,8-Tetrahydrofolate + 0.000215957 Thiamine diphosphate + 0.245675 L-Threonine + 0.0550478 L-Tryptophan + 0.133541 L-Tyrosine + 0.0968419 Undecaprenyl-diphospho-N-acetylmuramoyl-(N-acetylglucosamine)-L-ala-D-glu-meso-2,6-diaminopimeloyl-D-ala-D-ala + 0.139553 UTP + 0.409798 L-Valine + 0.000330231 Zinc => 52.2462 ADP + 52.2462 H+ + 52.242 Phosphate + 0.749462 Diphosphate